AGORA2 Parvimonas micra ATCC 33270: Citric acid cycle
Organism: Parvimonas micra ATCC 33270
5 reactions and 2 genes.
Reactions are grouped by the subsystem they have in other AGORA2 strains.

1. fumarate reductase (FRD7), EC 1.3.99.1
   Fumarate + Ubiquinol-8 → Ubiquinone-8 + Succinate  (cytoplasm)

2. Fumarase (FUM), EC 4.2.1.2
   Fumarate + H2O ⇌ L-malate  (cytoplasm)
   Genes: 411465.1.452_36.peg

3. succinyl-CoA:enzyme N6-(dihydrolipoyl)lysine S-succinyltransferase, irreversible (r0556ci)
   dihydrolipoamide + Succinyl-CoA → S-Succinyldihydrolipoamide + CoA  (cytoplasm)
   Genes: 411465.1.337_13.peg

4. 3-Carboxy-1-hydroxypropyl-ThPP:lipoamide (3CARLPDH), EC 1.2.4.2
   3-Carboxy-1-hydroxypropyl-ThPP + lipoamide ⇌ S-Succinyldihydrolipoamide + Thiamine diphosphate  (cytoplasm)
   Genes: 411465.1.337_13.peg

5. 2-oxoglutarate dehydrogenase (r0163c), EC 1.2.4.2
   2-Oxoglutarate + H+ + Thiamine diphosphate → 3-Carboxy-1-hydroxypropyl-ThPP + CO2  (cytoplasm)
   Genes: 411465.1.337_13.peg

Genes: 411465.1.337_13.peg, 411465.1.452_36.peg